Organism: Musa acuminata

Inferred computationally, by protein orthology, from the curated rice pathway; names of forms and residue numbers follow that pathway's proteins.

Steps:

Reaction 1: Lipoxygenase
LINA + O2 → 13-HPOD
Compartment: cytosol
Where:
  LINA = linoleic acid
  13-HPOD = 13(S)-HPODE

Name of the pathway: Divinyl ether biosynthesis II (13-LOX)
Plant Reactome R-MAC-1119566; GO: ether biosynthetic process (GO:1901503)

Parent pathway: Secondary metabolism